One subsystem of EMBL GEMs Pseudomonas pelagia CL AP6, a genome-scale metabolic model of Pseudomonas pelagia CL AP6: 13 reactions and 17 genes.
The model file names no subsystems; reactions are grouped by the subsystem or pathway that their identifiers have in BiGG, VMH, KEGG or MetaCyc, so a group may be only a fragment of its pathway.

reaction | equation | compartment | EC | gene rule | PMID
Alcohol dehydrogenase (ethanol, NADP) | Ethanol + NADP+ ⇌ Acetaldehyde + H+ + NADPH | cytosol | 1.1.1.1, 1.1.1.184, 1.1.1.2 | WP_022961943.1 | -
Enolase | D-Glycerate 2-phosphate ⇌ H2O + Phosphoenolpyruvate | cytosol | 4.2.1.11 | WP_028615049.1 | -
Pyruvate kinase | ADP + H+ + Phosphoenolpyruvate → ATP + Pyruvate | cytosol | 2.7.1.40 | WP_022964650.1 | -
Pyruvate dehydrogenase | CoA + NAD+ + Pyruvate → Acetyl-CoA + CO2 + NADH | cytosol | 2.3.1.12 | (WP_022961424.1 and WP_022961425.1 and WP_022962754.1) or (WP_022961424.1 and WP_022961425.1 and WP_022963098.1) | -
Phosphoenolpyruvate synthase | ATP + H2O + Pyruvate → AMP + 2 H+ + Phosphoenolpyruvate + Phosphate | cytosol | 2.7.9.2 | WP_028614787.1 | -
Glucose-6-phosphate isomerase | D-Glucose 6-phosphate ⇌ D-Fructose 6-phosphate | cytosol | 5.3.1.9 | WP_022964363.1 | -
Phosphofructokinase | ATP + D-Fructose 6-phosphate → ADP + D-Fructose 1,6-bisphosphate + H+ | cytosol | 2.7.1.11 | WP_022961333.1 | -
Fructose-bisphosphate aldolase | D-Fructose 1,6-bisphosphate ⇌ Dihydroxyacetone phosphate + Glyceraldehyde 3-phosphate | cytosol | 4.1.2.13 | WP_022961646.1 | -
Triose-phosphate isomerase | Dihydroxyacetone phosphate ⇌ Glyceraldehyde 3-phosphate | cytosol | 5.3.1.1 | WP_022964564.1 | -
Glyceraldehyde-3-phosphate dehydrogenase | Glyceraldehyde 3-phosphate + NAD+ + Phosphate ⇌ 3-Phospho-D-glyceroyl phosphate + H+ + NADH | cytosol | 1.2.1.59 | WP_022961711.1 or WP_028614747.1 | -
Glyceraldehyde-3-phosphate dehydrogenase (NAD(P)+) (phosphorylating) | 3-Phospho-D-glyceroyl phosphate + H+ + NADPH → Glyceraldehyde 3-phosphate + NADP+ + Phosphate | cytosol | 1.2.1.59 | WP_022961711.1 | -
Phosphoglycerate kinase | 3-Phospho-D-glycerate + ATP ⇌ 3-Phospho-D-glyceroyl phosphate + ADP | cytosol | 2.7.2.3 | WP_022961645.1 | -
Phosphoglycerate mutase | D-Glycerate 2-phosphate ⇌ 3-Phospho-D-glycerate | cytosol | 5.4.2.12 | WP_022962660.1 or WP_022964770.1 | -

Genes: WP_022961943.1, WP_028615049.1, WP_022961646.1, WP_022961711.1, WP_028614747.1, WP_022961424.1, WP_022961425.1, WP_022962754.1, WP_022963098.1, WP_022961333.1, WP_022964363.1, WP_022961645.1, WP_022962660.1, WP_022964770.1, WP_028614787.1, WP_022964650.1, WP_022964564.1

Subsystem: Glycolysis / Gluconeogenesis